Thiamine metabolism - Brucella ovis
KEGG pathway bov00730
Organism: Brucella ovis (Prokaryotes > Bacteria > Alphaproteobacteria > Brucella)
Derived from the reference map by orthology, which does not show that the pathway is active here.
Class: Metabolism > Metabolism of cofactors and vitamins

## Thiamine salvage pathway, HMP/HET => TMP (module M00899, partly present)
(1) 5-(2-Hydroxyethyl)-4-methylthiazole => 4-Methyl-5-(2-phosphooxyethyl)thiazole. Reaction R04448. No gene is listed for this step.
(2) New starting compound: 4-Amino-5-hydroxymethyl-2-methylpyrimidine => 4-Amino-2-methyl-5-(phosphooxymethyl)pyrimidine. ATP + 4-Amino-5-hydroxymethyl-2-methylpyrimidine <=> ADP + 4-Amino-2-methyl-5-(phosphooxymethyl)pyrimidine (R03471, EC 2.7.1.49). Catalysed by hydroxymethylpyrimidine/phosphomethylpyrimidine kinase: thiD (BOV_0209).
(3) 4-Amino-2-methyl-5-(phosphooxymethyl)pyrimidine => 4-Amino-5-hydroxymethyl-2-methylpyrimidine diphosphate. ATP + 4-Amino-2-methyl-5-(phosphooxymethyl)pyrimidine <=> ADP + 4-Amino-5-hydroxymethyl-2-methylpyrimidine diphosphate (R04509, EC 2.7.4.7). Catalysed by hydroxymethylpyrimidine/phosphomethylpyrimidine kinase: thiD.
(4) 4-Amino-5-hydroxymethyl-2-methylpyrimidine diphosphate + 4-Methyl-5-(2-phosphooxyethyl)thiazole => Thiamin monophosphate. 4-Amino-5-hydroxymethyl-2-methylpyrimidine diphosphate + 4-Methyl-5-(2-phosphooxyethyl)thiazole <=> Diphosphate + Thiamin monophosphate (R03223, EC 2.5.1.3). Catalysed by thiamine-phosphate pyrophosphorylase: BOV_0205, BOV_1650.

## Further reactions
- 1-Deoxy-D-xylulose 5-phosphate + Iminoglycine + Thiocarboxy-[sulfur-carrier protein] => 2-[(2R,5Z)-2-Carboxy-4-methylthiazol-5(2H)-ylidene]ethyl phosphate. 1-Deoxy-D-xylulose 5-phosphate + Iminoglycine + Thiocarboxy-[sulfur-carrier protein] <=> 2-[(2R,5Z)-2-Carboxy-4-methylthiazol-5(2H)-ylidene]ethyl phosphate + Sulfur-carrier protein + 2 H2O (R10247, EC 2.8.1.10). Catalysed by thiazole synthase: thiG (BOV_0206).
- 4-Amino-5-hydroxymethyl-2-methylpyrimidine diphosphate + 2-(2-Carboxy-4-methylthiazol-5-yl)ethyl phosphate => Thiamin monophosphate. 4-Amino-5-hydroxymethyl-2-methylpyrimidine diphosphate + 2-(2-Carboxy-4-methylthiazol-5-yl)ethyl phosphate <=> Thiamin monophosphate + Diphosphate + CO2 (R10712, EC 2.5.1.3). Catalysed by thiamine-phosphate pyrophosphorylase: BOV_0205, BOV_1650.
- Glycine => Iminoglycine. Glycine + Oxygen <=> Iminoglycine + Hydrogen peroxide (R07463, EC 1.4.3.19). Catalysed by glycine oxidase: thiO (BOV_0208).
- Thiamin monophosphate => Thiamine. Thiamin monophosphate + H2O <=> Thiamine + Orthophosphate (R02135, EC 3.1.3.1). Catalysed by alkaline phosphatase: phoA (BOV_1163).
- Thiamine => Thiamin diphosphate. ATP + Thiamine <=> AMP + Thiamin diphosphate (R00619, EC 2.7.6.2). Catalysed by thiamine pyrophosphokinase: BOV_1694.
- Thiamin diphosphate => Thiamin triphosphate. Thiamin diphosphate + ADP <=> Thiamin triphosphate + AMP (R11319, EC 2.7.4.3). Catalysed by adenylate kinase: adk (BOV_1175), BOV_0716.
- Thiamine => 4-Amino-5-hydroxymethyl-2-methylpyrimidine + 5-(2-Hydroxyethyl)-4-methylthiazole. Thiamine + H2O <=> 4-Amino-5-hydroxymethyl-2-methylpyrimidine + 5-(2-Hydroxyethyl)-4-methylthiazole + H+ (R02133, EC 3.5.99.2). Catalysed by thiaminase (transcriptional activator TenA): BOV_0203.
- 4-Amino-5-aminomethyl-2-methylpyrimidine => 4-Amino-5-hydroxymethyl-2-methylpyrimidine. 4-Amino-5-aminomethyl-2-methylpyrimidine + H2O <=> 4-Amino-5-hydroxymethyl-2-methylpyrimidine + Ammonia (R09993, EC 3.5.99.2). Catalysed by thiaminase (transcriptional activator TenA): BOV_0203.
- D-Glyceraldehyde 3-phosphate + Pyruvate => 1-Deoxy-D-xylulose 5-phosphate. Pyruvate + D-Glyceraldehyde 3-phosphate <=> 1-Deoxy-D-xylulose 5-phosphate + CO2 (R05636, EC 2.2.1.7). Catalysed by 1-deoxy-D-xylulose-5-phosphate synthase: dxs (BOV_0443).
- [Enzyme]-cysteine + L-Cysteine => [Enzyme]-S-sulfanylcysteine. [Enzyme]-cysteine + L-Cysteine <=> [Enzyme]-S-sulfanylcysteine + L-Alanine (R07460, EC 2.8.1.7). Catalysed by cysteine desulfurase: BOV_0924.
